Lysine biosynthesis - Edwardsiella piscicida EIB202
KEGG pathway etr00300
Organism: Edwardsiella piscicida EIB202 (Prokaryotes > Bacteria > Enterobacteria > Edwardsiella)
Derived from the reference map by orthology, which does not show that the pathway is active here.
Class: Metabolism > Amino acid metabolism

Lysine biosynthesis, succinyl-DAP pathway, aspartate => lysine (module M00016, complete in this genome)
(1) L-Aspartate => 4-Phospho-L-aspartate. ATP + L-Aspartate <=> ADP + 4-Phospho-L-aspartate (R00480, EC 2.7.2.4). Catalysed by aspartate kinase: lysC (ETAE_0201); bifunctional aspartokinase / homoserine dehydrogenase 1: thrA (ETAE_0565); bifunctional aspartokinase / homoserine dehydrogenase 2: ETAE_3429.
(2) 4-Phospho-L-aspartate => L-Aspartate 4-semialdehyde. L-Aspartate 4-semialdehyde + Orthophosphate + NADP+ <=> 4-Phospho-L-aspartate + NADPH + H+ (R02291, EC 1.2.1.11). Catalysed by aspartate-semialdehyde dehydrogenase: ETAE_3344.
(3) L-Aspartate 4-semialdehyde => (2S,4S)-4-Hydroxy-2,3,4,5-tetrahydrodipicolinate. L-Aspartate 4-semialdehyde + Pyruvate <=> (2S,4S)-4-Hydroxy-2,3,4,5-tetrahydrodipicolinate + H2O (R10147, EC 4.3.3.7). Catalysed by 4-hydroxy-tetrahydrodipicolinate synthase: dapA (ETAE_1096).
(4) (2S,4S)-4-Hydroxy-2,3,4,5-tetrahydrodipicolinate => 2,3,4,5-Tetrahydrodipicolinate. 2,3,4,5-Tetrahydrodipicolinate + NAD+ + H2O <=> (2S,4S)-4-Hydroxy-2,3,4,5-tetrahydrodipicolinate + NADH + H+ (R04198, EC 1.17.1.8). Catalysed by 4-hydroxy-tetrahydrodipicolinate reductase: ETAE_0591. Alternatively: 2,3,4,5-Tetrahydrodipicolinate + NADP+ + H2O <=> (2S,4S)-4-Hydroxy-2,3,4,5-tetrahydrodipicolinate + NADPH + H+ (R04199, EC 1.17.1.8). Catalysed by 4-hydroxy-tetrahydrodipicolinate reductase: ETAE_0591.
(5) 2,3,4,5-Tetrahydrodipicolinate => N-Succinyl-2-L-amino-6-oxoheptanedioate. Succinyl-CoA + 2,3,4,5-Tetrahydrodipicolinate + H2O <=> CoA + N-Succinyl-2-L-amino-6-oxoheptanedioate (R04365, EC 2.3.1.117). Catalysed by 2,3,4,5-tetrahydropyridine-2,6-dicarboxylate N-succinyltransferase: dapD (ETAE_0734).
(6) N-Succinyl-2-L-amino-6-oxoheptanedioate <=> N-Succinyl-LL-2,6-diaminoheptanedioate. N-Succinyl-LL-2,6-diaminoheptanedioate + 2-Oxoglutarate <=> N-Succinyl-2-L-amino-6-oxoheptanedioate + L-Glutamate (R04475, EC 2.6.1.17). Catalysed by acetylornithine/N-succinyldiaminopimelate aminotransferase: ETAE_3247.
(7) N-Succinyl-LL-2,6-diaminoheptanedioate => LL-2,6-Diaminoheptanedioate. N-Succinyl-LL-2,6-diaminoheptanedioate + H2O <=> Succinate + LL-2,6-Diaminoheptanedioate (R02734, EC 3.5.1.18). Catalysed by succinyl-diaminopimelate desuccinylase: dapE (ETAE_1106).
(8) LL-2,6-Diaminoheptanedioate <=> meso-2,6-Diaminoheptanedioate (R02735, EC 5.1.1.7). Catalysed by diaminopimelate epimerase: dapF (ETAE_0122).
(9) meso-2,6-Diaminoheptanedioate => L-Lysine. meso-2,6-Diaminoheptanedioate <=> L-Lysine + CO2 (R00451, EC 4.1.1.20). Catalysed by diaminopimelate decarboxylase: ETAE_2911, ETAE_1972.

Further reactions
  meso-2,6-Diaminoheptanedioate => UDP-N-acetylmuramoyl-L-alanyl-gamma-D-glutamyl-meso-2,6-diaminopimelate. ATP + UDP-N-acetylmuramoyl-L-alanyl-D-glutamate + meso-2,6-Diaminoheptanedioate <=> ADP + Orthophosphate + UDP-N-acetylmuramoyl-L-alanyl-gamma-D-glutamyl-meso-2,6-diaminopimelate (R02788, EC 6.3.2.13). Catalysed by UDP-N-acetylmuramoyl-L-alanyl-D-glutamate--2,6-diaminopimelate ligase: murE (ETAE_0632).
  UDP-N-acetylmuramoyl-L-alanyl-gamma-D-glutamyl-meso-2,6-diaminopimelate => UDP-N-acetylmuramoyl-L-alanyl-D-glutamyl-6-carboxy-L-lysyl-D-alanyl-D-alanine. ATP + UDP-N-acetylmuramoyl-L-alanyl-gamma-D-glutamyl-meso-2,6-diaminopimelate + D-Alanyl-D-alanine <=> ADP + Orthophosphate + UDP-N-acetylmuramoyl-L-alanyl-D-glutamyl-6-carboxy-L-lysyl-D-alanyl-D-alanine (R04617, EC 6.3.2.10). Catalysed by UDP-N-acetylmuramoyl-tripeptide--D-alanyl-D-alanine ligase: murF (ETAE_0633).
  L-Homoserine <=> L-Aspartate 4-semialdehyde. L-Homoserine + NAD+ <=> L-Aspartate 4-semialdehyde + NADH + H+ (R01773, EC 1.1.1.3). Catalysed by bifunctional aspartokinase / homoserine dehydrogenase 1: thrA; bifunctional aspartokinase / homoserine dehydrogenase 2: ETAE_3429.
  L-Homoserine <=> L-Aspartate 4-semialdehyde. L-Homoserine + NADP+ <=> L-Aspartate 4-semialdehyde + NADPH + H+ (R01775, EC 1.1.1.3). Catalysed by bifunctional aspartokinase / homoserine dehydrogenase 1: thrA; bifunctional aspartokinase / homoserine dehydrogenase 2: ETAE_3429.

Modules complete in this genome
  Lysine biosynthesis, succinyl-DAP pathway, aspartate => lysine (M00016)
